Flavobacteriaceae bacterium HL-DH10
===================================

Carbohydrate-active enzymes of this genome, by CAZy family (locus or protein name [GenBank protein]).
Taxonomy ID: 3074124
Lineage: cellular organisms; Bacteria; FCB group; Bacteroidota/Chlorobiota group; Bacteroidota; Flavobacteriia; Flavobacteriales; Flavobacteriaceae; unclassified Flavobacteriaceae
Glycoside Hydrolases (GH) in 168 proteins; GlycosylTransferases (GT) in 57 proteins; Polysaccharide Lyases (PL) in 14 proteins; Carbohydrate Esterases (CE) in 15 proteins; Carbohydrate-Binding Modules (CBM) in 22 proteins

GH1
  RHP49_17070 [WNH12587.1]
GH2
  RHP49_13540 [WNH11917.1]
  RHP49_13690 [WNH11942.1]
  RHP49_11120 [WNH11454.1]
  RHP49_09095 [WNH11080.1]
  RHP49_13390 [WNH11888.1]
  RHP49_11245 [WNH11479.1]
  RHP49_13820 [WNH11967.1]
  RHP49_09545 [WNH11164.1]
  RHP49_09075 [WNH11076.1]
  RHP49_13695 [WNH11943.1]
  RHP49_02155 [WNH13064.1]
  RHP49_00260 [WNH12706.1]
  RHP49_07600 [WNH14395.1]
  RHP49_04515 [WNH13522.1]
  RHP49_17240 [WNH12620.1]
  RHP49_00160 [WNH12687.1]
  RHP49_01600 [WNH12960.1]
  RHP49_02095 [WNH13053.1]
  RHP49_05575 [WNH13724.1]
  RHP49_01610 [WNH12962.1]
GH2+CBM57+CBM97
  RHP49_11240 (fragment) [WNH11478.1]
GH3
  RHP49_13660 [WNH11938.1]
  RHP49_14525 [WNH12097.1]
  RHP49_11395 [WNH11508.1]
  RHP49_10435 (BglX) [WNH11327.1]
  RHP49_06190 [WNH13843.1]
GH5
  RHP49_10420 [WNH11324.1]
  RHP49_11400 [WNH11509.1]
  RHP49_10440 [WNH11328.1]
GH10
  RHP49_06170 [WNH13840.1]
GH13
  RHP49_11060 [WNH11442.1]
  RHP49_09500 [WNH11155.1]
  RHP49_11055 [WNH11441.1]
  RHP49_08765 [WNH14327.1]
GH16
  RHP49_13635 [WNH11934.1]
  RHP49_13630 (fragment) [WNH11933.1]
  RHP49_13610 [WNH11931.1]
  RHP49_13725 [WNH11949.1]
  RHP49_13605 [WNH11930.1]
  RHP49_07120 [WNH14017.1]
  RHP49_13625 (fragment) [WNH14426.1]
  RHP49_00350 [WNH12724.1]
  RHP49_17215 [WNH12615.1]
GH17
  RHP49_07090 [WNH14012.1]
  RHP49_07105 [WNH14392.1]
GH23
  RHP49_02825 [WNH13195.1]
GH23+CBM50+CBM50
  RHP49_06960 [WNH13989.1]
GH26
  RHP49_10445 [WNH11329.1]
  RHP49_10465 [WNH11333.1]
GH27
  RHP49_10490 [WNH11338.1]
GH27+CBM51
  RHP49_17190 [WNH12610.1]
GH28
  RHP49_09735 [WNH11202.1]
  RHP49_11185 [WNH11467.1]
  RHP49_11350 [WNH11499.1]
  RHP49_09755 [WNH11206.1]
  RHP49_13425 [WNH11894.1]
  RHP49_09045 [WNH11073.1]
  RHP49_02145 [WNH13062.1]
  RHP49_00145 [WNH12685.1]
  RHP49_16705 [WNH12516.1]
  RHP49_02115 [WNH13056.1]
GH29
  RHP49_13590 [WNH11927.1]
  RHP49_11410 [WNH11511.1]
  RHP49_13775 [WNH11958.1]
  RHP49_13615 [WNH11932.1]
GH30
  RHP49_13535 [WNH11916.1]
  RHP49_07100 [WNH14014.1]
GH31
  RHP49_11080 [WNH11446.1]
  RHP49_11385 [WNH11506.1]
  RHP49_00820 [WNH12816.1]
  RHP49_07330 [WNH14059.1]
  RHP49_00215 [WNH12697.1]
GH33
  RHP49_11230 [WNH11476.1]
GH35
  RHP49_05580 [WNH13725.1]
  RHP49_02150 [WNH13063.1]
GH42
  RHP49_11405 [WNH11510.1]
GH43
  RHP49_13290 [WNH11868.1]
  RHP49_09550 [WNH11165.1]
  RHP49_13420 [WNH11893.1]
  RHP49_11190 [WNH11468.1]
  RHP49_10335 [WNH11308.1]
  RHP49_10345 [WNH11309.1]
  RHP49_09270 [WNH11113.1]
  RHP49_10360 [WNH11312.1]
  RHP49_01605 [WNH12961.1]
  RHP49_17175 [WNH12607.1]
  RHP49_17200 [WNH12612.1]
  RHP49_17065 [WNH12586.1]
  RHP49_00155 [WNH12686.1]
  RHP49_00330 [WNH12720.1]
  RHP49_06160 [WNH13838.1]
  RHP49_17185 [WNH12609.1]
  RHP49_10340 [WNH14410.1]
  RHP49_16665 [WNH12508.1]
GH43+CBM61
  RHP49_00170 [WNH12689.1]
  RHP49_01615 [WNH12963.1]
GH43+CBM91
  RHP49_09740 [WNH11203.1]
  RHP49_13435 [WNH11896.1]
  RHP49_09805 [WNH11215.1]
  RHP49_06205 [WNH13846.1]
GH43+GH43
  RHP49_17205 [WNH12613.1]
  RHP49_17195 [WNH12611.1]
GH51
  RHP49_09620 [WNH11179.1]
  RHP49_10330 [WNH11307.1]
GH53+GH53
  RHP49_01625 [WNH12965.1]
GH63
  RHP49_05435 [WNH13696.1]
GH65
  RHP49_11045 [WNH11439.1]
GH67
  RHP49_06185 [WNH14385.1]
GH73+CBM50+CBM50
  RHP49_09940 [WNH11242.1]
GH78
  RHP49_11225 [WNH11475.1]
  RHP49_11105 [WNH11451.1]
  RHP49_11200 [WNH11470.1]
GH86
  RHP49_13595 [WNH11928.1]
GH88
  RHP49_13440 [WNH11897.1]
GH89
  RHP49_09560 [WNH11167.1]
GH92
  RHP49_09585 [WNH11172.1]
  RHP49_09590 [WNH11173.1]
GH95
  RHP49_11215 [WNH11473.1]
  RHP49_09725 [WNH11200.1]
GH97
  RHP49_13260 [WNH11863.1]
  RHP49_11050 [WNH11440.1]
  RHP49_13450 [WNH11899.1]
  RHP49_11390 [WNH11507.1]
  RHP49_17180 [WNH12608.1]
GH105
  RHP49_09085 [WNH11078.1]
  RHP49_09745 [WNH11204.1]
  RHP49_02085 [WNH13051.1]
  RHP49_02130 [WNH13059.1]
  RHP49_00175 [WNH12690.1]
  RHP49_00225 [WNH12699.1]
  RHP49_00120 [WNH12680.1]
  RHP49_15860 [WNH12353.1]
GH106
  RHP49_11125 [WNH11455.1]
  RHP49_16980 [WNH12569.1]
  RHP49_02140 [WNH13061.1]
  RHP49_00180 [WNH12691.1]
GH113
  RHP49_04270 [WNH13475.1]
GH115
  RHP49_09605 [WNH11176.1]
  RHP49_00165 [WNH12688.1]
  RHP49_06180 [WNH13842.1]
GH117
  RHP49_00280 [WNH12710.1]
  RHP49_13640 [WNH14427.1]
  RHP49_13620 [WNH14425.1]
GH127
  RHP49_13350 [WNH11880.1]
  RHP49_10350 [WNH11310.1]
  RHP49_11145 [WNH11459.1]
GH130
  RHP49_09520 [WNH11159.1]
  RHP49_10455 [WNH11331.1]
  RHP49_02410 [WNH13113.1]
GH137
  RHP49_11115 [WNH11453.1]
GH138
  RHP49_11235 [WNH11477.1]
GH139
  RHP49_11135 [WNH11457.1]
GH140
  RHP49_11180 [WNH11466.1]
GH141
  RHP49_11075 (fragment) [WNH11445.1]
GH142
  RHP49_11220 [WNH11474.1]
GH143
  RHP49_11195 [WNH11469.1]
GH146
  RHP49_13310 [WNH11872.1]
GH149
  RHP49_07110 [WNH14015.1]
GH154
  RHP49_09080 [WNH11077.1]
GH159
  RHP49_00235 [WNH12701.1]
GH171
  RHP49_01870 [WNH13011.1]
GH175
  RHP49_09820 (fragment) [WNH11218.1]
  RHP49_09815 (fragment) [WNH11217.1]
GHnc
  RHP49_02990 [WNH13227.1]
GT2
  RHP49_11855 [WNH11590.1]
  RHP49_12050 [WNH11628.1]
  RHP49_12440 [WNH11706.1]
  RHP49_12135 [WNH11645.1]
  RHP49_14790 [WNH12149.1]
  RHP49_12130 [WNH11644.1]
  RHP49_12025 [WNH11623.1]
  RHP49_15235 [WNH12233.1]
  RHP49_15205 [WNH12227.1]
  RHP49_12040 [WNH11626.1]
  RHP49_12500 [WNH11718.1]
  RHP49_15220 [WNH12230.1]
  RHP49_12045 [WNH11627.1]
  RHP49_06865 [WNH13971.1]
  RHP49_04285 [WNH13478.1]
  RHP49_04290 [WNH13479.1]
  RHP49_05295 [WNH13670.1]
  RHP49_06835 [WNH13965.1]
  RHP49_01910 [WNH13019.1]
  RHP49_04590 [WNH13535.1]
  RHP49_02870 [WNH13204.1]
  RHP49_05825 [WNH13773.1]
  RHP49_06855 [WNH13969.1]
  RHP49_04255 [WNH13472.1]
  RHP49_01935 [WNH13024.1]
  RHP49_01205 [WNH12884.1]
  RHP49_03265 [WNH13282.1]
  RHP49_01915 [WNH13020.1]
GT4
  RHP49_12060 [WNH11630.1]
  RHP49_12035 [WNH11625.1]
  RHP49_15215 [WNH12229.1]
  RHP49_12125 [WNH11643.1]
  RHP49_14530 (BshA) [WNH12098.1]
  RHP49_15200 [WNH12226.1]
  RHP49_12115 [WNH11641.1]
  RHP49_12150 [WNH11648.1]
  RHP49_12160 [WNH11650.1]
  RHP49_12145 [WNH11647.1]
  RHP49_01930 [WNH13023.1]
  RHP49_02985 [WNH13226.1]
  RHP49_02415 [WNH13114.1]
  RHP49_01925 [WNH13022.1]
  RHP49_04060 [WNH13436.1]
GT5
  RHP49_05990 (fragment) [WNH13804.1]
  RHP49_07345 [WNH14062.1]
GT9
  RHP49_15710 [WNH12325.1]
  RHP49_06800 [WNH13958.1]
GT19
  RHP49_10185 (LpxB) [WNH11280.1]
GT28
  RHP49_10275 (MurG) [WNH11297.1]
GT30
  RHP49_09130 [WNH11087.1]
GT51
  RHP49_07730 (PbpC) [WNH14133.1]
  RHP49_06620 [WNH13924.1]
GT119
  RHP49_10270 [WNH11296.1]
GTnc
  RHP49_15045 [WNH12198.1]
  RHP49_12085 [WNH11635.1]
  RHP49_06875 [WNH13973.1]
  RHP49_02655 [WNH13162.1]
PL1
  RHP49_11140 [WNH11458.1]
  RHP49_11160 [WNH11462.1]
  RHP49_11170 [WNH11464.1]
  RHP49_07910 [WNH14166.1]
  RHP49_15890 [WNH12359.1]
  RHP49_15895 [WNH12360.1]
PL1+CE8
  RHP49_09760 [WNH11207.1]
PL10
  RHP49_09675 (PelA) [WNH11190.1]
  RHP49_09810 (PelA) [WNH11216.1]
  RHP49_15885 (PelA) [WNH12358.1]
  RHP49_16205 [WNH12418.1]
PL11
  RHP49_05570 [WNH13723.1]
PL40
  RHP49_13415 [WNH11892.1]
PL42
  RHP49_09090 [WNH11079.1]
CE2
  RHP49_10425 [WNH11325.1]
CE8
  RHP49_09825 [WNH11219.1]
  RHP49_09680 (fragment) [WNH11191.1]
CE11
  RHP49_15355 [WNH12255.1]
CE12
  RHP49_09710 [WNH11197.1]
  RHP49_09835 [WNH11221.1]
  RHP49_09720 [WNH11199.1]
  RHP49_00265 [WNH12707.1]
CE12+CE12
  RHP49_00255 [WNH12705.1]
CE14
  RHP49_12905 (Bshb1) [WNH11796.1]
CE19
  RHP49_11205 [WNH11471.1]
CE20
  RHP49_11415 [WNH11512.1]
  RHP49_06195 [WNH13844.1]
CEnc
  RHP49_01560 [WNH12953.1]
CBM32
  RHP49_05560 [WNH13721.1]
CBM48+GH13
  RHP49_07335 (GlgB) [WNH14060.1]
CBM50
  RHP49_16085 [WNH12394.1]
CBM50+CBM50
  RHP49_14565 [WNH12105.1]
CBM62+CBM3+CBM3
  RHP49_13470 [WNH11903.1]
CBM98+CBM48+GH13
  RHP49_11000 [WNH11430.1]
CBM99+CBM99
  RHP49_13600 [WNH11929.1]
CBM101+GH86
  RHP49_13700 [WNH11944.1]
CBMnc
  RHP49_09180 [WNH11097.1]